A KEGG organism pathway
Organism: Pseudomonas hefeiensis (Prokaryotes > Bacteria > other Gammaproteobacteria > Pseudomonas)
Derived from the reference map by orthology, which does not show that the pathway is active here.

[Genes]
* PSH57_27675: 5-formyltetrahydrofolate cyclo-ligase [K01934; EC 6.3.3.2]
* PSH57_27295: dihydrofolate reductase [K00287; EC 1.5.1.3]
* PSH57_03765: serine hydroxymethyltransferase [K00600; EC 2.1.2.1]
* PSH57_24770: serine hydroxymethyltransferase [K00600; EC 2.1.2.1]
* PSH57_26580: serine hydroxymethyltransferase [K00600; EC 2.1.2.1]
* PSH57_01320: thymidylate synthase [K00560; EC 2.1.1.45]
* metH (PSH57_10310): methionine synthase [K00548; EC 2.1.1.13]

This pathway is Folate transport and metabolism - Pseudomonas hefeiensis.
KEGG pathway phef04981
Class: Organismal Systems > Digestive system
